# D3ZT78
Organism: Rattus norvegicus (translated from human by orthology)
Identifier: D3ZT78

Regulation collected from pathway and interaction resources:
Signalling regulators without a cited paper, each activates D3ZT78: A0A8I6G5P0, Eif1, Eif1-ps8, Eif1a, Eif1ax, Eif5, Eif5b, Eif6, Rps6kb1 [Wang]
Signalling regulators without a cited paper, each acts on D3ZT78: A6HJQ8 [PhosphoPoint]
E2f4 regulates transcription of D3ZT78 [HTRIdb; PMID 17531812]
Binding partners, no direction known: Gabarapl2 [HINT, Lit-BM-17; PMID 20562859, 21900206]; LOC100359505 [HINT, Wang; PMID 23636399, 25901680, 25957688, 26155016, 27665925, 28723557, 28732596, 29143818, 29875412, 31080011, 31160784, 32268098, 32680882, 32687489, 32744497, 32883864, 32908316, 32995777, 33009412, 33208940, 33289941, 33908345, 35489072, 35732735, 36259929, 36302773, 36321656, 36951107, 37020024, 37733586, 37802027, 37992713, 38227611, 38287194, 38641729]; Mpp3 [HPRD, SPIKE; PMID 16169070]; Prmt3 [HINT, HuRI, IntAct; PMID 18573314, 25737013, 33961781, 32296183]; Rpl19 [HINT, Wang; PMID 33961781, 35271311]; Rps15a [HINT, Wang; PMID 23636399, 25901680, 25957688, 26155016, 27665925, 28723557, 28732596, 29143818, 29875412, 31080011, 31160784, 32268098, 32680882, 32687489, 32744497, 32883864, 32908316, 32995777, 33009412, 33208940, 33289941, 33908345, 35489072, 35732735, 36259929, 36321656, 36951107, 37020024, 37733586, 37802027, 37992713, 38227611, 38287194, 38641729]; Rps15al2 [HINT, Wang; PMID 23636399, 25901680, 25957688, 26155016, 27665925, 28723557, 28732596, 29143818, 29875412, 31080011, 31160784, 32268098, 32680882, 32687489, 32744497, 32883864, 32908316, 32995777, 33009412, 33208940, 33289941, 33908345, 35489072, 35732735, 36259929, 36321656, 36951107, 37020024, 37733586, 37802027, 37992713, 38227611, 38287194, 38641729]; Rps15al4 [HINT, Wang; PMID 23636399, 25901680, 25957688, 26155016, 27665925, 28723557, 28732596, 29143818, 29875412, 31080011, 31160784, 32268098, 32680882, 32687489, 32744497, 32883864, 32908316, 32995777, 33009412, 33208940, 33289941, 33908345, 35489072, 35732735, 36259929, 36321656, 36951107, 37020024, 37733586, 37802027, 37992713, 38227611, 38287194, 38641729]; Rps16 [HINT, Wang; PMID 33961781, 35271311]; Rps17 [HINT, Wang; PMID 33961781, 36321656]; Rps18 [HINT, Wang; PMID 33961781, 35271311]; Rps18l5 [HINT, Wang; PMID 33961781, 35271311]; Rps21 [HINT, Wang; PMID 23636399, 25901680, 25957688, 26155016, 27665925, 28723557, 28732596, 29143818, 29875412, 31080011, 31160784, 32268098, 32680882, 32687489, 32744497, 32883864, 32908316, 32995777, 33009412, 33208940, 33289941, 33908345, 35489072, 35732735, 36259929, 36302773, 36321656, 36951107, 37020024, 37733586, 37802027, 37992713, 38227611, 38287194, 38641729]; Rps21-ps1 [HINT, Wang; PMID 23636399, 25901680, 25957688, 26155016, 27665925, 28723557, 28732596, 29143818, 29875412, 31080011, 31160784, 32268098, 32680882, 32687489, 32744497, 32883864, 32908316, 32995777, 33009412, 33208940, 33289941, 33908345, 35489072, 35732735, 36259929, 36302773, 36321656, 36951107, 37020024, 37733586, 37802027, 37992713, 38227611, 38287194, 38641729]; Rps3 [HINT, Wang; PMID 23636399, 25901680, 25957688, 26155016, 27665925, 28723557, 28732596, 29143818, 29875412, 31080011, 31160784, 32268098, 32680882, 32687489, 32744497, 32883864, 32908316, 32995777, 33009412, 33208940, 33289941, 33908345, 33961781, 35489072, 35732735, 36259929, 36302773, 36951107, 37020024, 37733586, 37802027, 37992713, 38227611, 38287194, 38641729]; Rps4x [HINT, Wang; PMID 31160784, 6188845]; Rps5 [HINT, Wang; PMID 31160784, 33961781]; Rps9 [HINT, Wang; PMID 23636399, 25901680, 25957688, 26155016, 27665925, 28723557, 28732596, 29143818, 29875412, 31080011, 31160784, 32268098, 32680882, 32687489, 32744497, 32883864, 32908316, 32995777, 33009412, 33208940, 33289941, 33908345, 33961781, 35489072, 35732735, 36259929, 36321656, 36951107, 37020024, 37733586, 37802027, 37992713, 38227611, 38287194, 38641729]